RNA processing > RNA 3'-end processing > mRNA polyadenylation > Cleavage Factor II (CF-IIm) complex > component Clp1
Spirodela polyrhiza, MapMan bin assignment (PLAZA 5.0)

Identifier: 16.3.1.5.1
Parent bin: RNA processing > RNA 3'-end processing > mRNA polyadenylation > Cleavage Factor II (CF-IIm) complex

Genes assigned to this bin (1):
- Spipo10G0049000
